Organism: Solemya velesiana gill symbiont. Proteins placed by automatic annotation (unreviewed entries).

Sub-pathway: L-threonine from L-aspartate
Step 1 of 5: aspartate kinase (EC 2.7.2.4). Genes: BOW51_09900 (A0A1T2KSQ6)
  L-aspartate + ATP = 4-phospho-L-aspartate + ADP [RHEA:23776]
Step 2 of 5: aspartate-semialdehyde dehydrogenase (EC 1.2.1.11). Genes: asd (BOW51_06310, A0A1T2KUQ9), asd (BOW51_06305, A0A1T2KUU9)
  L-aspartate 4-semialdehyde + phosphate + NADP(+) = 4-phospho-L-aspartate + NADPH + H(+) [RHEA:24284]
Step 3 of 5: homoserine dehydrogenase (EC 1.1.1.3). Genes: BOW51_09135 (A0A1T2KTI0)
  L-homoserine + NAD(+) = L-aspartate 4-semialdehyde + NADH + H(+) [RHEA:15757]

Pathway: L-threonine biosynthesis (amino-acid biosynthesis) in Solemya velesiana gill symbiont.
